Phytohormone action > ethylene > biosynthesis
Saccharum spontaneum, MapMan bin assignment (PLAZA 5.0)

Identifier: 11.5.1
Parent bin: Phytohormone action > ethylene
Child terms with annotated genes: Phytohormone action > ethylene > biosynthesis > 1-aminocyclopropane-1-carboxylate (ACC) synthase (11); Phytohormone action > ethylene > biosynthesis > 1-aminocyclopropane-1-carboxylate (ACC) oxidase (29); Phytohormone action > ethylene > biosynthesis > regulatory substrate adaptor of CUL3-BTB E3 ubiquitin ligase (ETO) (15)

Phytohormone action > ethylene > biosynthesis > 1-aminocyclopropane-1-carboxylate (ACC) synthase (11):
- Sspon.01G0046550-2P
- Sspon.05G0004850-1T
- Sspon.05G0004850-3D
- Sspon.05G0004850-1P
- Sspon.05G0004850-2B
- Sspon.01G0046550-1B
- Sspon.01G0046550-2D
- Sspon.03G0022900-1A
- Sspon.03G0022900-2B
- Sspon.01G0049850-1B
- Sspon.01G0046550-1P

Phytohormone action > ethylene > biosynthesis > 1-aminocyclopropane-1-carboxylate (ACC) oxidase (29):
Sspon.02G0013600-1A, Sspon.02G0013600-1P, Sspon.02G0013600-2C, Sspon.02G0013600-3D, Sspon.03G0030410-1B, Sspon.03G0042170-1C, Sspon.03G0042170-2D, Sspon.04G0002530-1A, Sspon.04G0002530-2B, Sspon.04G0002530-3C, Sspon.04G0002530-4D, Sspon.05G0017720-1A, Sspon.05G0017720-1T, Sspon.05G0017720-2C, Sspon.05G0017720-2T, Sspon.05G0017720-3D, Sspon.07G0013030-1A, Sspon.07G0013030-1P, Sspon.07G0013030-1T, Sspon.07G0013030-2B, Sspon.07G0013030-2P, Sspon.07G0013030-2T, Sspon.07G0013030-3C, Sspon.07G0013030-3P, Sspon.07G0013030-4D,
Sspon.07G0013040-1A, Sspon.08G0007020-1A, Sspon.08G0007020-1P, Sspon.08G0007020-3C

Phytohormone action > ethylene > biosynthesis > regulatory substrate adaptor of CUL3-BTB E3 ubiquitin ligase (ETO) (15):
- Sspon.01G0046060-1B
- Sspon.01G0046060-2C
- Sspon.01G0046060-3D
- Sspon.02G0021980-1A
- Sspon.02G0021980-1T
- Sspon.02G0021980-2B
- Sspon.02G0021980-3D
- Sspon.02G0041900-1B
- Sspon.06G0016080-1A
- Sspon.06G0016080-1P
- Sspon.06G0016080-2B
- Sspon.06G0016080-2P
- Sspon.06G0016080-3C
- Sspon.06G0016080-3P
- Sspon.06G0016080-4D
